Organism: Neisseria bacilliformis ATCC BAA-1200. Proteins placed by automatic annotation (unreviewed entries).

Sub-pathway: (R)-pantoate from 3-methyl-2-oxobutanoate
Step 1 of 2: 3-methyl-2-oxobutanoate hydroxymethyltransferase (EC 2.1.2.11). Genes: panB (HMPREF9123_2149, F2BEJ3)
  (6R)-5,10-methylene-5,6,7,8-tetrahydrofolate + 3-methyl-2-oxobutanoate + H2O = 2-dehydropantoate + (6S)-5,6,7,8-tetrahydrofolate [RHEA:11824]

Sub-pathway: beta-alanine from L-aspartate
Step 1 of 1: aspartate 1-decarboxylase (EC 4.1.1.11). Genes: panD (HMPREF9123_1424, F2BCG9)
  L-aspartate + H(+) = beta-alanine + CO2 [RHEA:19497]

Sub-pathway: (R)-pantothenate from (R)-pantoate and beta-alanine
Step 1 of 1: pantoate--beta-alanine ligase (AMP-forming) (EC 6.3.2.1). Genes: panC (HMPREF9123_2013, F2BE57)
  (R)-pantoate + beta-alanine + ATP = (R)-pantothenate + AMP + diphosphate + H(+) [RHEA:10912]

Pathway: (R)-pantothenate biosynthesis (cofactor biosynthesis) in Neisseria bacilliformis ATCC BAA-1200.
